heme a biosynthesis

Organism: Malus domestica
Source: MdomesticaCyc enzyme list, placed on PMN pathways by enzyme name (computationally predicted pathway/genome database)

Reactions in order:
1. protoheme + (2E,6E)-farnesyl diphosphate + H2O => ferroheme o + diphosphate (EC 2.5.1.141; HEMEOSYN-RXN)
   enzyme: heme o biosynthesis, encoded by MD08G1235300, MD15G1426600, MD15G1426900
2. ferroheme o + H2O + an oxidized electron carrier => ferroheme i + a reduced two electron carrier (RXN-18428)
   enzyme: heme a synthase, encoded by MD02G1271400, MD02G1271500, MD07G1040600
3. ferroheme i + H2O + an oxidized electron carrier => hydroxyferroheme i + a reduced two electron carrier (RXN-18430)
   enzyme: heme a synthase, encoded by MD02G1271400, MD02G1271500, MD07G1040600
4. hydroxyferroheme i => ferroheme a + H2O (RXN-18431; spontaneous)

Genes (6): MD08G1235300, MD15G1426600, MD15G1426900, MD02G1271400, MD02G1271500, MD07G1040600

Identifier: PWY-7856
Pathway class: Heme Biosynthesis
Linked pathways: protoheme -> heme b biosynthesis II (oxygen-independent) -> heme b biosynthesis I (aerobic)
Evidence in the reference record: experimental
